Organism: Ostreococcus lucimarinus
Source: MapMan bin assignment (Mercator4 X4, Ensembl Plants 39)

Genes assigned to this bin (9):
- OSTLU_25487 (hypothetical protein)
- OSTLU_30605 (predicted protein)
- OSTLU_32448 (hypothetical protein)
- OSTLU_27099 (predicted protein)
- OSTLU_25519 (hypothetical protein)
- OSTLU_32832 (hypothetical protein)
- OSTLU_29020 (predicted protein)
- OSTLU_30638 (predicted protein)
- OSTLU_9763 (hypothetical protein)

MapMan bin: RNA biosynthesis > transcriptional activation > bZIP superfamily > bZIP transcription factor
Identifier: 15.7.4.1
Parent bin: RNA biosynthesis > transcriptional activation > bZIP superfamily
